MapMan bin: RNA biosynthesis > RNA polymerase II-dependent transcription > transcription co-activation > SAGA complex > component CHR5
Species: Medicago truncatula
Database: MapMan bin assignment (PLAZA 5.0)
Identifier: 15.3.4.3.4
Parent bin: RNA biosynthesis > RNA polymerase II-dependent transcription > transcription co-activation > SAGA complex

Genes assigned to this bin (2):
- Medtr3g053910
- Medtr5g090090
